L-lysine degradation via saccharopine pathway in Absidia glauca

Class: Amino-acid degradation. Proteins placed by automatic annotation (unreviewed entries).

Other members. Genes: ABSGL_05217.1 scaffold 6851 (A0A163JIB4), ABSGL_00169.1 scaffold 349 (A0A168KL00)
